# RNA biosynthesis > transcriptional regulation > NF-Y transcription factor complex > component NF-YA

Organism: Zea mays
Source: MapMan bin assignment (MapMan store resource 537)

Genes assigned to this bin (14):
LOC100191652, LOC100193094, LOC100194182, LOC100194365, LOC100280919, LOC100282696, LOC100282719, LOC100283565, LOC100284408, LOC100383246, LOC100383789, LOC100502538, LOC103644713, LOC103644724

Identifier: 15.5.49.1
Parent bin: RNA biosynthesis > transcriptional regulation > NF-Y transcription factor complex
